Organism: Beta vulgaris subsp. vulgaris
Source: MapMan bin assignment (MapMan store resource 534)

Genes assigned to this bin (1):
- bv1_020350_jdhh

MapMan bin: Protein translocation > endoplasmic reticulum > GET post-translational insertion system > GET4-GET5 scaffold subcomplex > component SGT2
Identifier: 23.3.2.4.2
Parent bin: Protein translocation > endoplasmic reticulum > GET post-translational insertion system > GET4-GET5 scaffold subcomplex
